DTDP-L-rhamnose biosynthesis in Aromatoleum tolulyticum

Class: Carbohydrate biosynthesis. Proteins placed by automatic annotation (unreviewed entries).

Member: dTDP-4-dehydrorhamnose 3,5-epimerase (EC 5.1.3.13). Genes: SAMN05421829_10189 (A0A1N6N512), SAMN05421829_10633 (A0A1N6UT60)
  dTDP-4-dehydro-6-deoxy-alpha-D-glucose = dTDP-4-dehydro-beta-L-rhamnose [RHEA:16969]
Member: dTDP-4-dehydrorhamnose reductase (EC 1.1.1.133). Genes: SAMN05421829_10188 (A0A1N6N4Z8)
  dTDP-beta-L-rhamnose + NADP(+) = dTDP-4-dehydro-beta-L-rhamnose + NADPH + H(+) [RHEA:21796]
